# Valine, leucine and isoleucine biosynthesis - Bacillus cereus biovar anthracis CI
KEGG pathway bal00290
Organism: Bacillus cereus biovar anthracis CI (Prokaryotes > Bacteria > Bacilli > Bacillus)
The steps and any description are KEGG's general ones. This genome's genes are matched to them by orthology.
Class: Metabolism > Amino acid metabolism

Valine/isoleucine biosynthesis, pyruvate => valine / 2-oxobutanoate => isoleucine (module M00019, complete in this genome):
1) Pyruvate => (S)-2-Acetolactate. (S)-2-Acetolactate + CO2 <=> 2 Pyruvate (R00226, EC 2.2.1.6). Catalysed by acetolactate synthase I/II/III large subunit: alsS1 (BACI_c09110), alsS2 (BACI_c14360), ilvB'' (BACI_c18370); acetolactate synthase I/III small subunit: ilvH (BACI_c14370).
2) (S)-2-Acetolactate <=> 3-Hydroxy-3-methyl-2-oxobutanoic acid (R05071, EC 1.1.1.86). Catalysed by ketol-acid reductoisomerase: ilvC1 (BACI_c14380), ilvC2 (BACI_c18380).
3) 3-Hydroxy-3-methyl-2-oxobutanoic acid <=> (R)-2,3-Dihydroxy-3-methylbutanoate. (R)-2,3-Dihydroxy-3-methylbutanoate + NADP+ <=> 3-Hydroxy-3-methyl-2-oxobutanoic acid + NADPH + H+ (R04440, EC 1.1.1.86). Catalysed by ketol-acid reductoisomerase: ilvC1, ilvC2.
Alternative to steps 2-3: (S)-2-Acetolactate => (R)-2,3-Dihydroxy-3-methylbutanoate. (R)-2,3-Dihydroxy-3-methylbutanoate + NADP+ <=> (S)-2-Acetolactate + NADPH + H+ (R04439, EC 1.1.1.86). Catalysed by ketol-acid reductoisomerase: ilvC1, ilvC2.
4) (R)-2,3-Dihydroxy-3-methylbutanoate => 3-Methyl-2-oxobutanoic acid. (R)-2,3-Dihydroxy-3-methylbutanoate <=> 3-Methyl-2-oxobutanoic acid + H2O (R04441, EC 4.2.1.9). Catalysed by dihydroxy-acid dehydratase: ilvD (BACI_c18390).
5) 3-Methyl-2-oxobutanoic acid => L-Valine. L-Valine + 2-Oxoglutarate <=> 3-Methyl-2-oxobutanoic acid + L-Glutamate (R01214, EC 2.6.1.42). Catalysed by branched-chain amino acid aminotransferase: ilvE1 (BACI_c14340), ilvE2 (BACI_c18350).
6) New starting compound: 2-Oxobutanoate => (S)-2-Aceto-2-hydroxybutanoate. Pyruvate + 2-Oxobutanoate <=> (S)-2-Aceto-2-hydroxybutanoate + CO2 (R08648, EC 2.2.1.6). Catalysed by acetolactate synthase I/II/III large subunit: alsS1, alsS2, ilvB''; acetolactate synthase I/III small subunit: ilvH.
7) (S)-2-Aceto-2-hydroxybutanoate <=> (R)-3-Hydroxy-3-methyl-2-oxopentanoate (R05069, EC 1.1.1.86). Catalysed by ketol-acid reductoisomerase: ilvC1, ilvC2.
8) (R)-3-Hydroxy-3-methyl-2-oxopentanoate <=> (R)-2,3-Dihydroxy-3-methylpentanoate. (R)-2,3-Dihydroxy-3-methylpentanoate + NADP+ <=> (R)-3-Hydroxy-3-methyl-2-oxopentanoate + NADPH + H+ (R05068, EC 1.1.1.86). Catalysed by ketol-acid reductoisomerase: ilvC1, ilvC2.
9) (R)-2,3-Dihydroxy-3-methylpentanoate => (S)-3-Methyl-2-oxopentanoic acid. (R)-2,3-Dihydroxy-3-methylpentanoate <=> (S)-3-Methyl-2-oxopentanoic acid + H2O (R05070, EC 4.2.1.9). Catalysed by dihydroxy-acid dehydratase: ilvD.
10) (S)-3-Methyl-2-oxopentanoic acid => L-Isoleucine. L-Isoleucine + 2-Oxoglutarate <=> (S)-3-Methyl-2-oxopentanoic acid + L-Glutamate (R02199, EC 2.6.1.42). Catalysed by branched-chain amino acid aminotransferase: ilvE1, ilvE2.

Leucine biosynthesis, 2-oxoisovalerate => 2-oxoisocaproate (module M00432, complete in this genome):
1) 3-Methyl-2-oxobutanoic acid + Acetyl-CoA => alpha-Isopropylmalate. alpha-Isopropylmalate + CoA <=> Acetyl-CoA + 3-Methyl-2-oxobutanoic acid + H2O (R01213, EC 2.3.3.13). Catalysed by 2-isopropylmalate synthase: lepA2 (BACI_c14390).
2) alpha-Isopropylmalate <=> (2R,3S)-3-Isopropylmalate. alpha-Isopropylmalate <=> 2-Isopropylmaleate + H2O (R03968, EC 4.2.1.33). Catalysed by 3-isopropylmalate/(R)-2-methylmalate dehydratase large subunit: leuC (BACI_c14410); 3-isopropylmalate/(R)-2-methylmalate dehydratase small subunit: leuD (BACI_c14420). Then: (2R,3S)-3-Isopropylmalate <=> 2-Isopropylmaleate + H2O (R04001, EC 4.2.1.33). Catalysed by 3-isopropylmalate/(R)-2-methylmalate dehydratase large subunit: leuC; 3-isopropylmalate/(R)-2-methylmalate dehydratase small subunit: leuD.
3) (2R,3S)-3-Isopropylmalate => 4-Methyl-2-oxopentanoate. (2R,3S)-3-Isopropylmalate + NAD+ <=> (2S)-2-Isopropyl-3-oxosuccinate + NADH + H+ (R04426, EC 1.1.1.85). Catalysed by 3-isopropylmalate dehydrogenase: leuB (BACI_c14400). Then: 4-Methyl-2-oxopentanoate + CO2 <=> (2S)-2-Isopropyl-3-oxosuccinate (R01652). Non-enzymatic.

Isoleucine biosynthesis, pyruvate => 2-oxobutanoate (module M00535, partly present):
1) Pyruvate => (R)-2-Methylmalate. Reaction R07399. No gene is listed for this step.
2) (R)-2-Methylmalate => 2-Methylmaleate. (R)-2-Methylmalate <=> 2-Methylmaleate + H2O (R03896, EC 4.2.1.35). Catalysed by 3-isopropylmalate/(R)-2-methylmalate dehydratase large subunit: leuC; 3-isopropylmalate/(R)-2-methylmalate dehydratase small subunit: leuD.
3) 2-Methylmaleate => D-erythro-3-Methylmalate. 2-Methylmaleate + H2O <=> D-erythro-3-Methylmalate (R03898, EC 4.2.1.35). Catalysed by 3-isopropylmalate/(R)-2-methylmalate dehydratase large subunit: leuC; 3-isopropylmalate/(R)-2-methylmalate dehydratase small subunit: leuD.
4) D-erythro-3-Methylmalate => 2-Oxobutanoate. 2-Oxobutanoate + CO2 + NADH + H+ <=> D-erythro-3-Methylmalate + NAD+ (R00994, EC 1.1.1.85). Catalysed by 3-isopropylmalate dehydrogenase: leuB.

Further reactions:
L-Threonine => 2-Oxobutanoate. L-Threonine <=> 2-Oxobutanoate + Ammonia (R00996, EC 4.3.1.19). Catalysed by threonine dehydratase: ilvA (BACI_c18400), tdcB (BACI_c24110).
3-Methyl-2-oxobutanoic acid => L-Valine. L-Valine + H2O + NAD+ <=> 3-Methyl-2-oxobutanoic acid + Ammonia + NADH + H+ (R01434, EC 1.4.1.9). Catalysed by leucine dehydrogenase: dhlE (BACI_c41310).
(S)-3-Methyl-2-oxopentanoic acid => L-Isoleucine. L-Isoleucine + NAD+ + H2O <=> (S)-3-Methyl-2-oxopentanoic acid + Ammonia + NADH + H+ (R02196, EC 1.4.1.9). Catalysed by leucine dehydrogenase: dhlE.
L-Leucine <=> 4-Methyl-2-oxopentanoate. L-Leucine + H2O + NAD+ <=> 4-Methyl-2-oxopentanoate + Ammonia + NADH + H+ (R01088, EC 1.4.1.9). Catalysed by leucine dehydrogenase: dhlE.
L-Leucine <=> 4-Methyl-2-oxopentanoate. L-Leucine + 2-Oxoglutarate <=> 4-Methyl-2-oxopentanoate + L-Glutamate (R01090, EC 2.6.1.42). Catalysed by branched-chain amino acid aminotransferase: ilvE1, ilvE2.

Modules complete in this genome:
Valine/isoleucine biosynthesis, pyruvate => valine / 2-oxobutanoate => isoleucine (M00019)
Isoleucine biosynthesis, threonine => 2-oxobutanoate => isoleucine (M00570)
Leucine biosynthesis, 2-oxoisovalerate => 2-oxoisocaproate (M00432)
